Metabolic network rhea_ARATH of Arabidopsis thaliana (Mouse-ear cress): one group of reactions.

- hydroxymethylbilane synthase: hydroxymethylbilane + 4 NH4(+) <=> 4 porphobilinogen + H2O [generic compartment 1]. Genes: HEMC
- 3-phosphoshikimate 1-carboxyvinyltransferase: 3-phosphoshikimate + phosphoenolpyruvate <=> 5-O-(1-carboxyvinyl)-3-phosphoshikimate + phosphate [generic compartment 1]. Genes: AT2G45300
- nicotianamine synthase: 3 S-methyl-5'-thioadenosine + 3 H(+) + nicotianamine <=> 3 S-adenosyl-L-methionine [generic compartment 1]. Genes: NAS1 or NAS2 or NAS3 or NAS4
- adenylate dimethylallyltransferase (AMP-dependent): diphosphate + N(6)-(dimethylallyl)adenosine 5'-phosphate <=> dimethylallyl diphosphate + AMP [generic compartment 1]. Genes: IPT1
- adenylate dimethylallyltransferase (ADP/ATP-dependent): diphosphate + N(6)-(dimethylallyl)adenosine 5'-triphosphate <=> dimethylallyl diphosphate + ATP [generic compartment 1]. Genes: IPT1 or IPT3 or IPT4 or IPT5 or IPT6 or IPT7 or IPT8
- adenylate dimethylallyltransferase (ADP/ATP-dependent): ADP + dimethylallyl diphosphate <=> diphosphate + N(6)-(dimethylallyl)adenosine 5'-diphosphate [generic compartment 1]. Genes: IPT1 or IPT3 or IPT4 or IPT5 or IPT6 or IPT7 or IPT8
- all-trans-nonaprenyl-diphosphate synthase [geranylgeranyl-diphosphate specific]: 5 diphosphate + all-trans-nonaprenyl diphosphate <=> (2E,6E,10E)-geranylgeranyl diphosphate + 5 isopentenyl diphosphate [generic compartment 1]. Genes: SPS1 or SPS2 or GPS1
- thermospermine synthase: S-methyl-5'-thioadenosine + H(+) + thermospermine <=> S-adenosyl 3-(methylsulfanyl)propylamine + spermidine [generic compartment 1]. Genes: ACL5
- 15-cis-phytoene synthase: 2 diphosphate + 15-cis-phytoene <=> 2 (2E,6E,10E)-geranylgeranyl diphosphate [generic compartment 1]. Genes: PSY
- thiamine phosphate synthase: 4-amino-2-methyl-5-(diphosphooxymethyl)pyrimidine + 2 H(+) + 2-(2-carboxy-4-methylthiazol-5-yl)ethyl phosphate <=> diphosphate + CO2 + thiamine phosphate [generic compartment 1]. Genes: TH1
- 2-carboxy-1,4-naphthoquinone phytyltransferase: diphosphate + CO2 + demethylphylloquinone <=> 2-carboxy-1,4-naphthoquinone + H(+) + phytyl diphosphate [generic compartment 1]. Genes: ABC4
- homogentisate phytyltransferase: diphosphate + 2-methyl-6-phytyl-1,4-benzene-1,4-diol + CO2 <=> H(+) + homogentisate + phytyl diphosphate [generic compartment 1]. Genes: HPT1
- dihydropteroate synthase: diphosphate + 7,8-dihydropteroate <=> 4-aminobenzoate + (7,8-dihydropterin-6-yl)methyl diphosphate [generic compartment 1]. Genes: AT1G69190 or AT4G30000
- S-sulfo-L-cysteine synthase (O-acetyl-L-serine-dependent): thiosulfate + O-acetyl-L-serine <=> H(+) + acetate + S-sulfo-L-cysteine [generic compartment 1]. Genes: CS26
- protein farnesyltransferase: L-cysteinyl-[protein] + (2E,6E)-farnesyl diphosphate <=> S-(2E,6E)-farnesyl-L-cysteinyl-[protein] + diphosphate [generic compartment 1]. Genes: FTA or ERA1
- glutathione transferase: RX + glutathione <=> an S-substituted glutathione + a halide anion [generic compartment 1]. Genes: GSTF3 or GSTF7 or GSTF8 or GSTF9 or GSTF11 or GSTU1 or GSTU2 or GSTU4 or GSTU6 or GSTU27 or DHAR1 or DHAR2 or DHAR3 or AT5G36270 or GSTF1_ARATH or GSTF2 or GSTF4 or GSTF5 or GSTF6 or GSTF10 or GSTF12 or ATGSTF13 or GSTF14 or GSTL1 or GSTL2 or GSTL3 or GSTT1 or GSTT2 or GSTT3 or GSTU3 or GSTU5 or GSTU7 or GSTU8 or GSTU9 or GSTU10 or GSTU11 or GSTU12 or GSTU13 or GSTU14 or GSTU15 or GSTU16 or ERD9 or GSTU18 or GSTU19 or GSTU20 or GSTU21 or GSTU22 or GSTU23 or GSTU24 or GSTU25 or GSTU26 or GSTU28 or GSTZ1 or GSTZ2 or AT1G77290
- protein geranylgeranyltransferase type II: L-cysteinyl-[protein] + geranylgeranyl diphosphate <=> S-geranylgeranyl-L-cysteinyl-[protein] + diphosphate [generic compartment 1]. Genes: FTA or RGTB1 or RGTA1 or RGTA2 or PGGT-I or RGTB2
- 6,7-dimethyl-8-ribityllumazine synthase: 6,7-dimethyl-8-(1-D-ribityl)lumazine + H(+) + phosphate + 2 H2O <=> 5-amino-6-(D-ribitylamino)uracil + (2S)-2-hydroxy-3-oxobutyl phosphate [generic compartment 1]. Genes: COS1
- tRNA dimethylallyltransferase: adenosine(37) in tRNA + dimethylallyl diphosphate <=> N(6)-dimethylallyladenosine(37) in tRNA + diphosphate [generic compartment 1]. Genes: IPT2 or IPT9
- squalene synthase: 2 diphosphate + squalene + NAD(+) <=> NADH + 2 (2E,6E)-farnesyl diphosphate + H(+) [generic compartment 1]. Genes: SQS1
- deoxyhypusine synthase: [eIF5A protein]-L-lysine + spermidine <=> [eIF5A protein]-deoxyhypusine + propane-1,3-diamine [generic compartment 1]. Genes: DHS
- tRNA(Phe) (4-demethylwyosine(37)-C(7)) aminocarboxypropyltransferase: 4-demethylwyosine(37) in tRNA(Phe) + S-adenosyl-L-methionine <=> 4-demethyl-7-[(3S)-3-amino-3-carboxypropyl]wyosine(37) in tRNA(Phe) + S-methyl-5'-thioadenosine [generic compartment 1]. Genes: AT4G04670
- 4-hydroxybenzoate polyprenyltransferase: a 4-hydroxy-3-(all-trans-polyprenyl)benzoate + diphosphate <=> an all-trans-polyprenyl diphosphate + 4-hydroxybenzoate [generic compartment 1]. Genes: PPT1
- tRNA-uridine aminocarboxypropyltransferase: a uridine in tRNA + S-adenosyl-L-methionine <=> a 3-[(3S)-3-amino-3-carboxypropyl]uridine in tRNA + S-methyl-5'-thioadenosine [generic compartment 1]. Genes: AT2G41750
- thiamine phosphate synthase: 4-amino-2-methyl-5-(diphosphooxymethyl)pyrimidine + H(+) + 4-methyl-5-(2-phosphooxyethyl)-thiazole <=> diphosphate + thiamine phosphate [generic compartment 1]. Genes: TH1
- spermidine synthase: S-methyl-5'-thioadenosine + spermidine + H(+) <=> S-adenosyl 3-(methylsulfanyl)propylamine + putrescine [generic compartment 1]. Genes: SPDS2 or SPDS1
- spermine synthase: S-methyl-5'-thioadenosine + H(+) + spermine <=> S-adenosyl 3-(methylsulfanyl)propylamine + spermidine [generic compartment 1]. Genes: SPDS3
- chlorophyll synthase: chlorophyllide a + H(+) + phytyl diphosphate <=> chlorophyll a + diphosphate [generic compartment 1]. Genes: G4
- quinolinate synthase: iminosuccinate + dihydroxyacetone phosphate <=> H(+) + quinolinate + phosphate + 2 H2O [generic compartment 1]. Genes: QS
- cystathionine gamma-synthase: L,L-cystathionine + H(+) + succinate <=> L-cysteine + O-succinyl-L-homoserine [generic compartment 1]. Genes: MTO1 or AT1G33320
- homogentisate solanesyltransferase: diphosphate + 2-methyl-6-(all-trans-nonaprenyl)benzene-1,4-diol + CO2 <=> H(+) + homogentisate + all-trans-nonaprenyl diphosphate [generic compartment 1]. Genes: HST
- thiamine phosphate synthase: 4-amino-2-methyl-5-(diphosphooxymethyl)pyrimidine + 2-[(2R,5Z)-2-carboxy-4-methylthiazol-5(2H)-ylidene]ethyl phosphate + 2 H(+) <=> diphosphate + CO2 + thiamine phosphate [generic compartment 1]. Genes: TH1
- heme o synthase: diphosphate + Fe(II)-heme o <=> (2E,6E)-farnesyl diphosphate + heme b + H2O [generic compartment 1]. Genes: COX10
- squalene synthase: 2 diphosphate + squalene + NADP(+) <=> 2 (2E,6E)-farnesyl diphosphate + NADPH + H(+) [generic compartment 1]. Genes: SQS1
- 3-deoxy-8-phosphooctulonate synthase: D-arabinose 5-phosphate + phosphoenolpyruvate + H2O <=> 3-deoxy-alpha-D-manno-2-octulosonate-8-phosphate + phosphate [generic compartment 1]. Genes: AtkdsA1 or ATKDSA2
- geranylgeranyl diphosphate synthase: diphosphate + (2E,6E,10E)-geranylgeranyl diphosphate <=> (2E,6E)-farnesyl diphosphate + isopentenyl diphosphate [generic compartment 1]. Genes: SPS1 or GGPS1 or GGPS2 or GGPS3 or GGPS4 or GGPS6 or AT2G18620 or AT3G14510 or AT3G14530 or AT3G20160 or AT3G29430 or AT3G32040
- methionine adenosyltransferase: diphosphate + S-adenosyl-L-methionine + phosphate <=> ATP + L-methionine + H2O [generic compartment 1]. Genes: SAM1 or SAM-2 or MAT3 or MTO3
- (2E,6E)-farnesyl diphosphate synthase: (2E)-geranyl diphosphate + isopentenyl diphosphate <=> diphosphate + (2E,6E)-farnesyl diphosphate [generic compartment 1]. Genes: FPS1 or FPS2 or GGPS1 or GGPS2 or GGPS3 or GGPS4 or GGPS6 or AT2G18620 or AT3G14510 or AT3G14530 or AT3G20160 or AT3G29430 or AT3G32040
- cysteine synthase: hydrogen sulfide + O-acetyl-L-serine <=> acetate + L-cysteine [generic compartment 1]. Genes: CYSD1 or DES1 or CYSC1 or CYSD2 or OASA1 or OASC or OASB
- 3-deoxy-7-phosphoheptulonate synthase: 7-phospho-2-dehydro-3-deoxy-D-arabino-heptonate + phosphate <=> D-erythrose 4-phosphate + phosphoenolpyruvate + H2O [generic compartment 1]. Genes: DHS1 or DHS2
- (2E,6E)-farnesyl diphosphate synthase: (2E)-geranyl diphosphate + diphosphate <=> dimethylallyl diphosphate + isopentenyl diphosphate [generic compartment 1]. Genes: FPS1 or FPS2 or GGPS1 or GGPS2 or GGPS3 or GGPS4 or GGPS6 or AT2G18620 or AT3G14510 or AT3G14530 or AT3G20160 or AT3G29430 or AT3G32040

Group: Transferases: transferring alkyl or aryl groups, other than methyl groups (EC 2.5)
